Organism: Marchantia polymorpha
Source: MapMan bin assignment (MapMan store resource 538)

Genes assigned to this bin (1):
- mapoly0001s0112

MapMan bin: Protein biosynthesis > ribosome biogenesis > large ribosomal subunit (LSU) > LSU proteome > component eL20
Identifier: 17.1.2.1.21
Parent bin: Protein biosynthesis > ribosome biogenesis > large ribosomal subunit (LSU) > LSU proteome
